A KEGG organism pathway
Organism: Anaerotruncus colihominis (Prokaryotes > Bacteria > Clostridia > Anaerotruncus)
Derived from the reference map by orthology, which does not show that the pathway is active here.

Reaction sequence 1:
1. Pantothenate => D-4'-Phosphopantothenate. ATP + Pantothenate <=> ADP + D-4'-Phosphopantothenate (R03018, EC 2.7.1.33). Catalysed by type III pantothenate kinase: K5I23_17185, K5I23_02010.
2. D-4'-Phosphopantothenate => (R)-4'-Phosphopantothenoyl-L-cysteine. CTP + D-4'-Phosphopantothenate + L-Cysteine <=> CMP + Diphosphate + (R)-4'-Phosphopantothenoyl-L-cysteine (R04231, EC 6.3.2.5). Catalysed by phosphopantothenoylcysteine decarboxylase / phosphopantothenate---cysteine ligase: coaBC (K5I23_09700).
3. (R)-4'-Phosphopantothenoyl-L-cysteine => Pantetheine 4'-phosphate. (R)-4'-Phosphopantothenoyl-L-cysteine <=> Pantetheine 4'-phosphate + CO2 (R03269, EC 4.1.1.36). Catalysed by phosphopantothenoylcysteine decarboxylase / phosphopantothenate---cysteine ligase: coaBC.
4. Pantetheine 4'-phosphate <=> Dephospho-CoA. ATP + Pantetheine 4'-phosphate <=> Diphosphate + Dephospho-CoA (R03035, EC 2.7.7.3). Catalysed by pantetheine-phosphate adenylyltransferase: coaD (K5I23_03845).
5. Dephospho-CoA => CoA. ATP + Dephospho-CoA <=> ADP + CoA (R00130, EC 2.7.1.24). Catalysed by dephospho-CoA kinase: coaE (K5I23_11545).

Further reactions:
2-Dehydropantoate <=> (R)-Pantoate. (R)-Pantoate + NADP+ <=> 2-Dehydropantoate + NADPH + H+ (R02472, EC 1.1.1.169). Catalysed by 2-dehydropantoate 2-reductase: K5I23_06415.
L-Valine <=> 3-Methyl-2-oxobutanoic acid. L-Valine + 2-Oxoglutarate <=> 3-Methyl-2-oxobutanoic acid + L-Glutamate (R01214, EC 2.6.1.42). Catalysed by branched-chain amino acid aminotransferase: K5I23_11920.
Pantetheine 4'-phosphate <=> Dephospho-CoA. Dephospho-CoA + H2O <=> Pantetheine 4'-phosphate + AMP (R03036, EC 3.6.1.9). Catalysed by nucleoside triphosphate diphosphatase: mazG (K5I23_16985).
CoA + Apo-[acyl-carrier protein] => Acyl-carrier protein + Adenosine 3',5'-bisphosphate. CoA + Apo-[acyl-carrier protein] <=> Adenosine 3',5'-bisphosphate + Acyl-carrier protein (R01625, EC 2.7.8.-). Catalysed by 4'-phosphopantetheinyl transferase: K5I23_13890.
Pyruvate => (S)-2-Acetolactate. (S)-2-Acetolactate + CO2 <=> 2 Pyruvate (R00226, EC 2.2.1.6). Catalysed by acetolactate synthase I/II/III large subunit: ilvB (K5I23_07700); acetolactate synthase I/III small subunit: ilvN (K5I23_07705).
5,6-Dihydrouracil <=> Uracil. 5,6-Dihydrouracil + NAD+ <=> Uracil + NADH + H+ (R00977, EC 1.3.1.1). Catalysed by dihydropyrimidine dehydrogenase (NAD+) subunit PreA: K5I23_04855, K5I23_07470.
5,6-Dihydrouracil => 3-Ureidopropionate. 5,6-Dihydrouracil + H2O <=> 3-Ureidopropionate (R02269, EC 3.5.2.2). Catalysed by dihydropyrimidinase: hydA (K5I23_02905), K5I23_05565.
Pantetheine => Pantetheine 4'-phosphate. ATP + Pantetheine <=> ADP + Pantetheine 4'-phosphate (R02971, EC 2.7.1.33). Catalysed by type III pantothenate kinase: K5I23_17185, K5I23_02010.
N-((R)-Pantothenoyl)-L-cysteine => (R)-4'-Phosphopantothenoyl-L-cysteine. ATP + N-((R)-Pantothenoyl)-L-cysteine <=> ADP + (R)-4'-Phosphopantothenoyl-L-cysteine (R04391, EC 2.7.1.33). Catalysed by type III pantothenate kinase: K5I23_17185, K5I23_02010.

Name of this pathway: Pantothenate and CoA biosynthesis - Anaerotruncus colihominis
KEGG pathway acol00770
Class: Metabolism > Metabolism of cofactors and vitamins

Modules complete in this genome:
Coenzyme A biosynthesis, pantothenate => CoA (M00120)
